Organism: Paraburkholderia sartisoli. Proteins placed by automatic annotation (unreviewed entries).

Member: dTDP-4-dehydrorhamnose 3,5-epimerase (EC 5.1.3.13). Genes: SAMN05192564_102430 (A0A1H4CQX3)
  dTDP-4-dehydro-6-deoxy-alpha-D-glucose = dTDP-4-dehydro-beta-L-rhamnose [RHEA:16969]
Member: dTDP-4-dehydrorhamnose reductase (EC 1.1.1.133). Genes: SAMN05192564_102429 (A0A1H4CQN4), SAMN05192564_11723 (A0A1H4HTD6)
  dTDP-beta-L-rhamnose + NADP(+) = dTDP-4-dehydro-beta-L-rhamnose + NADPH + H(+) [RHEA:21796]

Pathway: dTDP-L-rhamnose biosynthesis (carbohydrate biosynthesis) in Paraburkholderia sartisoli.
